Two-component system - Chromobacterium subtsugae
KEGG pathway csut02020
Organism: Chromobacterium subtsugae (Prokaryotes > Bacteria > Betaproteobacteria > Chromobacterium)
Derived from the reference map by orthology, which does not show that the pathway is active here.
Only part of this genome's gene assignments is listed here.
Class: Environmental Information Processing > Signal transduction

Interactions and regulation (reference wiring, genes placed by orthology)
* Orthophosphate is linked to phoR (relation type not given).
* phoR activates phoB by phosphorylation.
* phoB induces expression of U6115_17365 [ALP]/U6115_17370 [ALP].
* Nitrogen is linked to glnL (relation type not given).
* glnL activates ntrC by phosphorylation.
* U6115_12775 [cheR] activates U6115_01430 [mcp]/U6115_10090 [mcp]/U6115_19400 [mcp] by methylation.

Genes
* frdA (U6115_07595): succinate dehydrogenase flavoprotein subunit [K00244; EC 1.3.5.1]
* U6115_07605: fumarate reductase subunit C [K00246]
* frdD (U6115_07610): succinate dehydrogenase subunit D [K00247]
* ccoN (U6115_18735): cytochrome c oxidase cbb3-type subunit I [K00404; EC 7.1.1.9]
* ccoO (U6115_18740): cytochrome c oxidase cbb3-type subunit II [K00405]
* ccoP (U6115_18750): cytochrome c oxidase cbb3-type subunit III [K00406]
* petA (U6115_20615): ubiquinol-cytochrome c reductase iron-sulfur subunit [K00411; EC 7.1.1.8]
* U6115_06095: cytochrome d ubiquinol oxidase subunit II [K00426; EC 7.1.1.7]
* U6115_12775: protein-glutamate O-methyltransferase CheR [K00575; EC 2.1.1.80]
* U6115_09840: [protein-PII] uridylyltransferase [K00990; EC 2.7.7.59]
* U6115_17365: alkaline phosphatase [K01077; EC 3.1.3.1]
* U6115_17370: alkaline phosphatase [K01077; EC 3.1.3.1]
* kdpA (U6115_16965): potassium-transporting ATPase potassium-binding subunit [K01546]
* kdpA (U6115_21940): potassium-transporting ATPase potassium-binding subunit [K01546]
* kdpC (U6115_16975): potassium-transporting ATPase KdpC subunit [K01548]
* pstS (U6115_20020): phosphate transport system substrate-binding protein [K02040]
* dnaA (U6115_00005): chromosomal replication initiator protein [K02313]
* flgM (U6115_09470): negative regulator of flagellin synthesis FlgM [K02398]
* flgM (U6115_19685): negative regulator of flagellin synthesis FlgM [K02398]
* U6115_04920: flagellin [K02406]
* U6115_07780: RNA polymerase factor sigma-54 [K03092]
* U6115_01430: methyl-accepting chemotaxis protein [K03406]
* U6115_10090: methyl-accepting chemotaxis protein [K03406]
* U6115_19400: methyl-accepting chemotaxis protein [K03406]
* U6115_07195: chemotaxis protein CheA [K03407; EC 2.7.13.3]
* U6115_19610: chemotaxis protein CheA [K03407; EC 2.7.13.3]
* msrP (U6115_03770): methionine sulfoxide reductase catalytic subunit [K07147; EC 1.8.-.-]
* phoR (U6115_02740): two-component system, OmpR family, phosphate regulon sensor histidine kinase PhoR [K07636; EC 2.7.13.3]
* phoB (U6115_02735): two-component system, OmpR family, phosphate regulon response regulator PhoB [K07657]
* ompR (U6115_01225): two-component system, OmpR family, phosphate regulon response regulator OmpR [K07659]
* rstA (U6115_05045): two-component system, OmpR family, response regulator RstA [K07661]
* glnL (U6115_06395): two-component system, NtrC family, nitrogen regulation sensor histidine kinase GlnL [K07708; EC 2.7.13.3]
* ntrC (U6115_06390): two-component system, NtrC family, nitrogen regulation response regulator GlnG [K07712]
* U6115_21810: sigma 54-interacting transcriptional regulator [K07715]
* U6115_13910: multidrug efflux RND transporter permease subunit [K07789]
* U6115_20380: M15 family metallopeptidase [K08641; EC 3.4.13.22]
